Ether lipid biosynthesis in Mizuhopecten yessoensis

Class: Glycerolipid metabolism. Proteins placed by automatic annotation (unreviewed entries).

Member: alkylglycerone-phosphate synthase (EC 2.5.1.26). Genes: KP79_PYT03754 (A0A210QBG3)
  a long chain fatty alcohol + a 1-acylglycerone 3-phosphate = a 1-O-alkylglycerone 3-phosphate + a long-chain fatty acid + H(+) [RHEA:36171]
